Organism: Vaginimicrobium propionicum Marseille-P3275T, genome GCF_900155645.1 (Actinomycetota); 1 of 3 orthologous groups of one pathway present.

- ThrC, Threonine synthase (COG0498; EC 4.2.3.1): CZ356_RS01175 (WP_076388009.1, 480 aa)
  O-phospho-L-homoserine + H2O = L-threonine + phosphate
Not found in this genome: ThrB (COG0083), SrkA (COG2334)

Pathway or system: Threonine biosynthesis.
